DNA damage response > DNA repair polymerase activities > DNA polymerase eta (POLH)
Fragaria vesca, MapMan bin assignment (PLAZA 5.0)

Identifier: 14.2.1
Parent bin: DNA damage response > DNA repair polymerase activities

Genes assigned to this bin (1):
- FvH4_3g13010
